# Idi1
Organism: Mus musculus (translated from human by orthology)
Evidence: text mining, prediction, high-throughput screens or automatic expansion of pathway diagrams; not curated as such by hand
Identifier: G3XA48

Text-mined or predicted regulation:
1. Transcription factors without a cited paper, each regulates transcription of Idi1: E2f1, Egr1, Esr1, Fos, Stat1, Tfap2c, Vdr [PAZAR, DoRothEA confidence D]; Ebf1, Pax5, Sp1, Srebf2, Tcf4 [ENCODE-proximal]; Ets1 [JASPAR, PAZAR, DoRothEA confidence C]; Srebf1 [ENCODE-proximal, ReMap, DoRothEA confidence D]